Cell division > DNA replication > preinitiation > origin recognition complex > component ORC3
Zea mays, MapMan bin assignment (MapMan store resource 537)

Identifier: 13.1.1.1.3
Parent bin: Cell division > DNA replication > preinitiation > origin recognition complex

Genes assigned to this bin (1):
- LOC542751 (origin recognition complex subunit 3)
